# beta-Alanine metabolism - Termitidicoccus mucosus
KEGG pathway tmv00410
Organism: Termitidicoccus mucosus (Prokaryotes > Bacteria > Verrucomicrobiota > Termitidicoccus)
Projected from a reference pathway through KEGG orthologs, so not all of it need apply to this organism.
Class: Metabolism > Metabolism of other amino acids

[Reactions]
- beta-Alanine => Pantothenate. ATP + (R)-Pantoate + beta-Alanine <=> AMP + Diphosphate + Pantothenate (R02473, EC 6.3.2.1). Catalysed by pantoate--beta-alanine ligase: panC (OH491_02590).
- L-Aspartate => beta-Alanine. L-Aspartate <=> beta-Alanine + CO2 (R00489, EC 4.1.1.11). Catalysed by aspartate 1-decarboxylase: OH491_00805.
